Chromatin organisation > nucleosome remodeling > SWI/SNF chromatin remodeling complexes > plant-specific components > component LFR
Phyllostachys edulis, MapMan bin assignment (PLAZA 5.0)

Identifier: 12.4.1.3.1
Parent bin: Chromatin organisation > nucleosome remodeling > SWI/SNF chromatin remodeling complexes > plant-specific components

Genes assigned to this bin (2):
- PH02Gene04734
- PH02Gene18552
